RNA processing > pre-mRNA splicing > spliceosome assembly and disassembly > RNA helicase activities > RNA helicase (Prp16)
Oropetium thomaeum, MapMan bin assignment (PLAZA 5.0)

Identifier: 16.2.7.1.6
Parent bin: RNA processing > pre-mRNA splicing > spliceosome assembly and disassembly > RNA helicase activities

Genes assigned to this bin (1):
- Ot_Chr7_g13427
